Receptor: K4CMZ4
Organism: Solanum lycopersicum

Ligands in cell-cell communication lists:
- K4BV28: listed by PlantPhoneDB; from orthologs
- K4BV31: listed by PlantPhoneDB; from orthologs
- K4BV32: listed by PlantPhoneDB; from orthologs
- K4BXC1: listed by PlantPhoneDB; from orthologs